NGF processing

Organism: Canis familiaris
Source: Reactome R-CFA-167060; GO: nerve growth factor processing (GO:0032455)

Inferred computationally, by protein orthology, from the curated human pathway; names of forms and residue numbers follow that pathway's proteins.

Parent pathway: Expression and Processing of Neurotrophins

PMID: 12787574

Steps in order:

Step 1: Part of pro-beta-NGF is processed to mature beta-NGF
Reaction: pro-beta-NGF homodimer -> mature beta-NGF homodimer
Compartment: Golgi lumen
Enzyme or catalyst: Subtilisin/kexin convertase (Calcium dependant), serine-type endopeptidase activity (EC 3.4.21.-)
Where:
  pro-beta-NGF homodimer = complex of 2 NGF(19-241)
  mature beta-NGF homodimer = complex of 2 NGF
  Subtilisin/kexin convertase (Calcium dependant) = complex of Ca2+, Subtilisin/kexin-like convertase
  Subtilisin/kexin-like convertase = any of PCSK6, PCSK5(115-1860), FURIN
PMID: 8615794, 18204444, 16025106
Followed by: step 2

Step 2: Pro-beta-NGF and mature beta-NGF are secreted
Reaction: mature beta-NGF homodimer [Golgi lumen] + pro-beta-NGF homodimer [Golgi lumen] -> pro-beta-NGF homodimer [extracellular region] + mature beta-NGF homodimer [extracellular region]
PMID: 12787574

Members (4): FURIN, NGF, PCSK5, PCSK6